# 15 > 5 > 4 > 1 > 2

Organism: Solanum tuberosum
Source: MapMan bin assignment (Mercator4 v7, UniTato)

Genes assigned to this bin (1):
- Soltu.DM.11G022730

Identifier: 15.5.4.1.2
Parent bin: RNA processing > tRNA modification > N6-threonylcarbamoyladenosine modification > N6-threonylcarbamoyladenosine biosynthesis
